Lipopolysaccharide Biosynthesis III (SMP0477360)

Organism: Bacteroides fluxus YIT 12057
Category: Metabolite Pathway / Metabolic
Propagated by homology from SMP0002071

Description
E. coli lipid A is synthesized on the cytoplasmic surface of the inner membrane. The pathway can start from the fructose 6-phosphate that is either produced in the glycolysis and pyruvate dehydrogenase or be obtained from the interaction with D-fructose interacting with a mannose PTS permease. Fructose 6-phosphate interacts with L-glutamine through a D-fructose-6-phosphate aminotransferase resulting into a L-glutamic acid and a glucosamine 6-phosphate. The latter compound is isomerized through a phosphoglucosamine mutase resulting a glucosamine 1-phosphate. This compound is acetylated, interacting with acetyl-CoA through a bifunctional protein glmU resulting in a Coenzyme A, hydrogen ion and N-acetyl-glucosamine 1-phosphate. This compound interact with UTP and hydrogen ion through the bifunctional protein glmU resulting in a pyrophosphate and a UDP-N-acetylglucosamine. This compound interacts with (3R)-3-hydroxymyristoyl-[acp] through an UDP-N-acetylglucosamine acyltransferase resulting in a holo-[acp] and a UDP-3-O[(3R)-3-hydroxymyristoyl]-N-acetyl-alpha-D-glucosamine. This compound interacts with water through UDP-3-O-acyl-N-acetylglucosamine deacetylase resulting in an acetic acid and UDP-3-O-(3-hydroxymyristoyl)-α-D-glucosamine. The latter compound interacts with (3R)-3-hydroxymyristoyl-[acp] through UDP-3-O-(R-3-hydroxymyristoyl)-glucosamine N-acyltransferase releasing a hydrogen ion, a holo-acp and UDP-2-N,3-O-bis[(3R)-3-hydroxytetradecanoyl]-α-D-glucosamine. The latter compound is hydrolase by interacting with water and a UDP-2,3-diacylglucosamine hydrolase resulting in UMP, hydrogen ion and 2,3-bis[(3R)-3-hydroxymyristoyl]-α-D-glucosaminyl 1-phosphate. This last compound then interacts with a UDP-2-N,3-O-bis[(3R)-3-hydroxytetradecanoyl]-α-D-glucosamine through a lipid A disaccharide synthase resulting in a release of UDP, hydrogen ion and a lipid A disaccharide. The lipid A disaccharide is phosphorylated by an ATP mediated tetraacyldisaccharide 4'-kinase resulting in the release of hydrogen ion and lipid IVA. A D-ribulose 5-phosphate is isomerized with D-arabinose 5-phosphate isomerase 2 to result in a D-arabinose 5-phosphate. This compounds interacts with water and phosphoenolpyruvic acid through a 3-deoxy-D-manno-octulosonate 8-phosphate synthase resulting in the release of phosphate and 3-deoxy-D-manno-octulosonate 8-phosphate. This compound interacts with water through a 3-deoxy-D-manno-octulosonate 8-phosphate phosphatase thus releasing a phosphate and a 3-deoxy-D-manno-octulosonate. The latter compound interacts with CTP through a 3-deoxy-D-manno-octulosonate cytidylyltransferase resulting in a pyrophosphate and CMP-3-deoxy-α-D-manno-octulosonate. CMP-3-deoxy-α-D-manno-octulosonate and lipid IVA interact with each other through a KDO transferase resulting in CMP, hydrogen ion and alpha-Kdo-(2-->6)-lipid IVA. The latter compound reacts with CMP-3-deoxy-α-D-manno-octulosonate through a KDO transferase resulting in a CMP, hydrogen ion, and a a-Kdo-(2->4)-a-Kdo-(2->6)-lipid IVA. The latter compound can either react with a palmitoleoyl-acp through a palmitoleoyl acyltransferase resulting in the release of a holo-acyl carriere protein and a Kdo2-palmitoleoyl-lipid IVa which in turn reacts with a myristoyl-acp through a myristoyl-acp dependent acyltransferase resulting in a release of a holo-acp and a Kdo2-lipid A, cold adapted, or it can interact with a dodecanoyl-[acp] lauroyl acyltransferase resulting in a holo-[acp] and a (KDO)2-(lauroyl)-lipid IVA. The latter compound reacts with a myristoyl-[acp] through a myristoyl-acyl carrier protein (ACP)-dependent acyltransferase resulting in a holo-[acp], (KDO)2-lipid A. The latter compound reacts with ADP-L-glycero-beta-D-manno-heptose through ADP-heptose:LPS heptosyltransferase I resulting hydrogen ion, ADP, heptosyl-KDO2-lipid A. The latter compound interacts with ADP-L-glycero-beta-D-manno-heptose through ADP-heptose:LPS heptosyltransferase II resulting in ADP, hydrogen ion and (heptosyl)2-Kdo2-lipid A. The latter compound UDP-glucose interacts with (heptosyl)2-Kdo2-lipid A resulting in UDP, hydrogen ion and glucosyl-(heptosyl)2-Kdo2-lipid A. Glucosyl-(heptosyl)2-Kdo2-lipid A (Escherichia coli) is phosphorylated through an ATP-mediated lipopolysaccharide core heptose (I) kinase resulting in ADP, hydrogen ion and glucosyl-(heptosyl)2-Kdo2-lipid A-phosphate. The latter compound interacts with ADP-L-glycero-beta-D-manno-heptose through a lipopolysaccharide core heptosyl transferase III resulting in ADP, hydrogen ion, and glucosyl-(heptosyl)3-Kdo2-lipid A-phosphate. The latter compound is phosphorylated through an ATP-driven lipopolysaccharide core heptose (II) kinase resulting in ADP, hydrogen ion and glucosyl-(heptosyl)3-Kdo2-lipid A-bisphosphate. The latter compound interacts with UDP-alpha-D-galactose through a UDP-D-galactose:(glucosyl)lipopolysaccharide-1,6-D-galactosyltransferase resulting in a UDP, a hydrogen ion and a galactosyl-glucosyl-(heptosyl)3-Kdo2-lipid A-bisphosphate. The latter compound interacts with UDP-glucose through a (glucosyl)LPS α-1,3-glucosyltransferase resulting in a hydrogen ion, a UDP and galactosyl-(glucosyl)2-(heptosyl)3-Kdo2-lipid A-bisphosphate. This compound then interacts with UDP-glucose through a UDP-glucose:(glucosyl)LPS α-1,2-glucosyltransferase resulting in UDP, a hydrogen ion and galactosyl-(glucosyl)3-(heptosyl)3-Kdo2-lipid A-bisphosphate. This compound then interacts with ADP-L-glycero-beta-D-manno-heptose through a lipopolysaccharide core biosynthesis; heptosyl transferase IV; probably hexose transferase resulting in a Lipid A-core. A lipid A-core is then exported into the periplasmic space by a lipopolysaccharide ABC transporter. The lipid A-core is then flipped to the outer surface of the inner membrane by the ATP-binding cassette (ABC) transporter, MsbA. An additional integral membrane protein, YhjD, has recently been implicated in LPS export across the IM. The smallest LPS derivative that supports viability in E. coli is lipid IVA. However, it requires mutations in either MsbA or YhjD, to suppress the normally lethal consequence of an incomplete lipid A . Recent studies with deletion mutants implicate the periplasmic protein LptA, the cytosolic protein LptB, and the IM proteins LptC, LptF, and LptG in the subsequent transport of nascent LPS to the outer membrane (OM), where the LptD/LptE complex flips LPS to the outer surface.

Reactions among these elements
1. 3-deoxy-D-manno-octulosonate 8-phosphate 	 + Water => Phosphate + 3-deoxy-D-manno-octulosonate; catalyst: 3-deoxy-D-manno-octulosonate 8-phosphate phosphatase
2. lipid A disaccharide 	 + Adenosine triphosphate => Adenosine diphosphate + Hydrogen Ion + lipid IVA; catalyst: tetraacyldisaccharide 4'-kinase
3. Glucosamine 6-phosphate <=> Glucosamine-1P; catalyst: phosphoglucosamine mutase

Proteins
Lipid-A-disaccharide synthase; Tetraacyldisaccharide 4'-kinase; 3-deoxy-8-phosphooctulonate synthase; 3-deoxy-D-manno-octulosonate 8-phosphate phosphatase; 3-deoxy-D-manno-octulosonic acid transferase; Uncharacterized protein; Phosphoglucosamine mutase; UDP-3-O-acylglucosamine N-acyltransferase; Lipid A biosynthesis (KDO)2-(lauroyl)-lipid IVA acyltransferase; Arylsulfatase; Glutamine--fructose-6-phosphate aminotransferase [isomerizing]; O-acyltransferase; 3-deoxy-manno-octulosonate cytidylyltransferase; Lipid A export ATP-binding/permease protein msbA; Transporter; Pyruvate dehydrogenase

Genes in the diagram
HMPREF9446_01833, HMPREF9446_03137, HMPREF9446_03134, lpxD, HMPREF9446_03117, HMPREF9446_03291

Compounds and other labels in the diagram
(3R)-3-hydroxymyristoyl-[acp] ; (heptosyl)2-Kdo2-lipid A; (KDO)2-(lauroyl)-lipid IVA; (KDO)2-lipid A; 2,3-bis[(3R)-3-hydroxymyristoyl]-α-D-glucosaminyl 1-phosphate; 3-deoxy-D-manno-octulosonate; 3-deoxy-D-manno-octulosonate 8-phosphate 	; a-Kdo-(2->4)-a-Kdo-(2->6)-lipid IVA; Acetic acid; Acetyl-CoA; Adenosine diphosphate; Adenosine triphosphate; ADP-L-glycero-β-D-manno-heptose; a holo-[acyl-carrier protein]; a palmitoleoyl-[acp] ; CMP-3-deoxy-α-D-manno-octulosonate 	; Coenzyme A; Cytidine monophosphate; Cytidine triphosphate; D-Arabinose 5-phosphate; D-Fructose; D-Ribulose 5-phosphate; dodecanoyl-[acp] ; Fructose 6-phosphate; galactosyl-(glucosyl)2-(heptosyl)3-Kdo2-lipid A-bisphosphate 	; galactosyl-(glucosyl)3-(heptosyl)3-Kdo2-lipid A-bisphosphate 	; galactosyl-glucosyl-(heptosyl)3-Kdo2-lipid A-bisphosphate 	; Glucosamine-1P; Glucosamine 6-phosphate; glucosyl-(heptosyl)2-Kdo2-lipid A; glucosyl-(heptosyl)2-Kdo2-lipid A-phosphate; glucosyl-(heptosyl)3-Kdo2-lipid A-bisphosphate 	; glucosyl-(heptosyl)3-Kdo2-lipid A-phosphate; heptosyl-Kdo2-lipid A; Hydrogen Ion; KDO2-(palmitoleoyl)-lipid IVA; KDO2-lipid A, cold adapted; L-Glutamic acid; L-Glutamine;  lipid A-core; lipid A disaccharide 	; lipid IVA; meso-diaminopimelate;  myristoyl-[acp]; N-Acetyl-glucosamine 1-phosphate; Phosphate; Phosphoenolpyruvic acid; Protein; Pyrophosphate; UDP-2-N,3-O-bis[(3R)-3-hydroxytetradecanoyl]-α-D-glucosamine; UDP-3-O-(3-hydroxymyristoyl)-α-D-glucosamine; UDP-3-O-[(3R)-3-hydroxymyristoyl]-N-acetyl-α-D-glucosamine; UDP-α-D-galactose; Uridine 5'-monophosphate; Uridine diphosphate-N-acetylglucosamine; Uridine diphosphate glucose; Uridine triphosphate; Water; α-Kdo-(2→6)-lipid IVA